LPS lipid A biosynthesis in Arenimonas composti TR7-09 = DSM 18010

Class: Bacterial outer membrane biogenesis. Proteins placed by automatic annotation (unreviewed entries).

Member: UDP-N-acetylglucosamine diphosphorylase (EC 2.7.7.23); glucosamine-1-phosphate N-acetyltransferase (EC 2.3.1.157). Genes: glmU (P873_13355, A0A091B804)
  N-acetyl-alpha-D-glucosamine 1-phosphate + UTP + H(+) = UDP-N-acetyl-alpha-D-glucosamine + diphosphate [RHEA:13509]
  alpha-D-glucosamine 1-phosphate + acetyl-CoA = N-acetyl-alpha-D-glucosamine 1-phosphate + CoA + H(+) [RHEA:13725]
Member: UDP-3-O-(3-hydroxymyristoyl)glucosamine N-acyltransferase (EC 2.3.1.191). Genes: lpxD (P873_09700, A0A091BD16)
  a UDP-3-O-[(3R)-3-hydroxyacyl]-alpha-D-glucosamine + a (3R)-hydroxyacyl-[ACP] = a UDP-2-N,3-O-bis[(3R)-3-hydroxyacyl]-alpha-D-glucosamine + holo-[ACP] + H(+) [RHEA:53836]
Member: lipid-A-disaccharide synthase (EC 2.4.1.182). Genes: lpxB (P873_09715, A0A091BFQ1)
  a lipid X + a UDP-2-N,3-O-bis[(3R)-3-hydroxyacyl]-alpha-D-glucosamine = a lipid A disaccharide + UDP + H(+) [RHEA:67828]
